L-homocysteine biosynthesis in Casuarius casuarius

Class: Amino-acid biosynthesis. Proteins placed by automatic annotation (unreviewed entries).

Sub-pathway: L-homocysteine from S-adenosyl-L-homocysteine
Step 1 of 1: adenosylhomocysteinase (EC 3.13.2.1). Genes: Ahcyl1 (CASCAS_R04612, A0A7K8NAI3), Ahcya (CASCAS_R09965, A0A7K8NS48), Ahcyl2 (CASCAS_R11466, A0A7K8NUD1)
  S-adenosyl-L-homocysteine + H2O = L-homocysteine + adenosine [RHEA:21708]
